Glutathione metabolism in Methylocella silvestris BL2

Class: Sulfur metabolism. Proteins placed by automatic annotation (unreviewed entries).

Member: glutathione gamma-glutamate hydrolase (EC 3.4.19.13); gamma-glutamyltransferase (EC 2.3.2.2). Genes: Msil_0016 (B8EJJ6)
  glutathione + H2O = L-cysteinylglycine + L-glutamate [RHEA:28807]
  an S-substituted glutathione + H2O = an S-substituted L-cysteinylglycine + L-glutamate [RHEA:59468]
  an N-terminal (5-L-glutamyl)-[peptide] + an alpha-amino acid = 5-L-glutamyl amino acid + an N-terminal L-alpha-aminoacyl-[peptide] [RHEA:23904]
